Organism: Vreelandella songnenensis. Proteins placed by automatic annotation (unreviewed entries).

Sub-pathway: L-glutamate from L-proline
Step 2 of 2: L-glutamate gamma-semialdehyde dehydrogenase (EC 1.2.1.88); proline dehydrogenase (EC 1.5.5.2). Genes: B0H98_11142 (A0A2T0UUN5)
  L-glutamate 5-semialdehyde + NAD(+) + H2O = L-glutamate + NADH + 2 H(+) [RHEA:30235]
  L-proline + a quinone = (S)-1-pyrroline-5-carboxylate + a quinol + H(+) [RHEA:23784]

Pathway: L-proline degradation into L-glutamate (amino-acid degradation) in Vreelandella songnenensis.
